L-proline degradation into L-glutamate in Halobacillus litoralis

Class: Amino-acid degradation. Proteins placed by automatic annotation (unreviewed entries).

Sub-pathway: L-glutamate from L-proline
Step 1 of 2: proline dehydrogenase (EC 1.5.5.2). Genes: HLI_17150 (A0A410MGK2), HLI_12860 (A0A410MIV7), GLV98_06100 (A0A845E007), GLV98_15020 (A0A845E548)
  L-proline + a quinone = (S)-1-pyrroline-5-carboxylate + a quinol + H(+) [RHEA:23784]
Step 2 of 2: L-glutamate gamma-semialdehyde dehydrogenase (EC 1.2.1.88). Genes: pruA (HLI_07720, A0A410MBL4), pruA (HLI_12865, A0A410ME93), pruA (GLV98_13585, A0A845E440), pruA (GLV98_15025, A0A845E9J1)
  L-glutamate 5-semialdehyde + NAD(+) + H2O = L-glutamate + NADH + 2 H(+) [RHEA:30235]
